Pentose phosphate pathway in Paracoccidioides brasiliensis

Class: Carbohydrate degradation. Proteins placed by automatic annotation (unreviewed entries).

Sub-pathway: D-ribose 5-phosphate from D-ribulose 5-phosphate (non-oxidative stage)
Step 1 of 1: ribose-5-phosphate isomerase (EC 5.3.1.6). Genes: PADG_04989 (C1GBI8)
  aldehydo-D-ribose 5-phosphate = D-ribulose 5-phosphate [RHEA:14657]

Sub-pathway: D-glyceraldehyde 3-phosphate and beta-D-fructose 6-phosphate from D-ribose 5-phosphate and D-xylulose 5-phosphate (non-oxidative stage)
Step 2 of 3: transaldolase (EC 2.2.1.2). Genes: PADG_07420 (C1GJI4)
  D-sedoheptulose 7-phosphate + D-glyceraldehyde 3-phosphate = D-erythrose 4-phosphate + beta-D-fructose 6-phosphate [RHEA:17053]

Sub-pathway: D-ribulose 5-phosphate from D-glucose 6-phosphate (oxidative stage)
Step 1 of 3: glucose-6-phosphate dehydrogenase (NADP(+)) (EC 1.1.1.49); glucose-6-phosphate dehydrogenase [NAD(P)(+)] (EC 1.1.1.363). Genes: PADG_04200 (C1GAB4)
  D-glucose 6-phosphate + NADP(+) = 6-phospho-D-glucono-1,5-lactone + NADPH + H(+) [RHEA:15841]
Step 2 of 3: 6-phosphogluconolactonase (EC 3.1.1.31). Genes: PADG_07771 (C1GKI5)
  6-phospho-D-glucono-1,5-lactone + H2O = 6-phospho-D-gluconate + H(+) [RHEA:12556]
Step 3 of 3: phosphogluconate dehydrogenase (NADP(+)-dependent, decarboxylating) (EC 1.1.1.44). Genes: PADG_03651 (C1G8R5)
  6-phospho-D-gluconate + NADP(+) = D-ribulose 5-phosphate + CO2 + NADPH [RHEA:10116]

Sub-pathway: D-xylulose 5-phosphate from D-ribulose 5-phosphate (non-oxidative stage)
Step 1 of 1: ribulose-phosphate 3-epimerase (EC 5.1.3.1). Genes: PADG_00141 (C1FZV1)
  D-ribulose 5-phosphate = D-xylulose 5-phosphate [RHEA:13677]
